Organism: Rhodovulum adriaticum. Proteins placed by automatic annotation (unreviewed entries).

Member: molybdopterin synthase (EC 2.8.1.12). Genes: EV656_11114 (A0A4R2NIP6)
  2 [molybdopterin-synthase sulfur-carrier protein]-C-terminal-Gly-aminoethanethioate + cyclic pyranopterin phosphate + H2O = molybdopterin + 2 [molybdopterin-synthase sulfur-carrier protein]-C-terminal Gly-Gly + 2 H(+) [RHEA:26333]
Member: molybdopterin molybdotransferase (EC 2.10.1.1). Genes: EV656_103137 (A0A4R2NU22), EV656_101509 (A0A4R2NZ94)
  adenylyl-molybdopterin + molybdate = Mo-molybdopterin + AMP + H(+) [RHEA:35047]
Member: GTP 3',8-cyclase (EC 4.1.99.22). Genes: moaA (EV656_102227, A0A4R2NXA1)
  GTP + AH2 + S-adenosyl-L-methionine = (8S)-3',8-cyclo-7,8-dihydroguanosine 5'-triphosphate + 5'-deoxyadenosine + L-methionine + A + H(+) [RHEA:49576]
Member: cyclic pyranopterin monophosphate synthase (EC 4.6.1.17). Genes: moaC (EV656_103136, A0A4V2SLZ8)
  (8S)-3',8-cyclo-7,8-dihydroguanosine 5'-triphosphate = cyclic pyranopterin phosphate + diphosphate [RHEA:49580]
Other members. Genes: EV656_10947 (A0A4R2NKL3)

Pathway: molybdopterin biosynthesis (cofactor biosynthesis) in Rhodovulum adriaticum.
